L-tryptophan biosynthesis in Neobacillus massiliamazoniensis

Class: Amino-acid biosynthesis. Proteins placed by automatic annotation (unreviewed entries).

Sub-pathway: L-tryptophan from chorismate
Step 1 of 5: anthranilate synthase (EC 4.1.3.27). Genes: trpE (BN000_03752, A0A0U1P0L7)
  chorismate + L-glutamine = anthranilate + pyruvate + L-glutamate + H(+) [RHEA:21732]
Step 2 of 5: anthranilate phosphoribosyltransferase (EC 2.4.2.18). Genes: trpD (BN000_03750, A0A0U1P0D5)
  N-(5-phospho-beta-D-ribosyl)anthranilate + diphosphate = 5-phospho-alpha-D-ribose 1-diphosphate + anthranilate [RHEA:11768]
Step 3 of 5: phosphoribosylanthranilate isomerase (EC 5.3.1.24). Genes: trpF (BN000_03748, A0A0U1P0J8)
  N-(5-phospho-beta-D-ribosyl)anthranilate = 1-(2-carboxyphenylamino)-1-deoxy-D-ribulose 5-phosphate [RHEA:21540]
Step 4 of 5: indole-3-glycerol-phosphate synthase (EC 4.1.1.48). Genes: trp1 (BN000_03749, A0A0U1P0W8)
  1-(2-carboxyphenylamino)-1-deoxy-D-ribulose 5-phosphate + H(+) = (1S,2R)-1-C-(indol-3-yl)glycerol 3-phosphate + CO2 + H2O [RHEA:23476]
Step 5 of 5: tryptophan synthase (EC 4.2.1.20). Genes: trpB (BN000_00687, A0A0U1NRX3), trpA (BN000_03746, A0A0U1P0F2), trpB (BN000_03747, A0A0U1P0J7)
  (1S,2R)-1-C-(indol-3-yl)glycerol 3-phosphate + L-serine = D-glyceraldehyde 3-phosphate + L-tryptophan + H2O [RHEA:10532]
